Nitrate reduction (denitrification) in Azoarcus olearius

Class: Nitrogen metabolism. Proteins placed by automatic annotation (unreviewed entries).

Sub-pathway: dinitrogen from nitrate
Step 4 of 4: nitrous-oxide reductase (EC 1.7.2.4). Genes: nosZ (azo3113, A1KA74)
  N2 + 2 Fe(III)-[cytochrome c] + H2O = nitrous oxide + 2 Fe(II)-[cytochrome c] + 2 H(+) [RHEA:43108]
